MapMan bin: Amino acid metabolism > biosynthesis > aspartate family > aspartate-derived amino acids > isoleucine > dihydroxy-acid dehydratase
Species: Utricularia gibba
Database: MapMan bin assignment (PLAZA 5.0)
Identifier: 4.1.2.2.8.5
Parent bin: Amino acid metabolism > biosynthesis > aspartate family > aspartate-derived amino acids > isoleucine

Genes assigned to this bin (1):
- unitig_899.g15534
